Type X secretion system in Massilistercora timonensis Marseille-P3756

Genome GCF_900312975.1 (Clostridia); 1 of 6 orthologous groups present.

- ChiX, Type X secretion system peptidoglycan hydrolase component ChiX (COG6078): C9996_RS03845 (WP_106788813.1, 279 aa)
Not found in this genome: ChiW (COG6077), ChiY (COG6079), ChiZ (COG6080), LydA (COG6081), ZliS (COG3926)
